L-lysine biosynthesis via DAP pathway in Pseudidiomarina gelatinasegens

Class: Amino-acid biosynthesis. Proteins placed by automatic annotation (unreviewed entries).

Sub-pathway: (S)-tetrahydrodipicolinate from L-aspartate
Step 1 of 4: aspartate kinase (EC 2.7.2.4); homoserine dehydrogenase (EC 1.1.1.3). Genes: EGC76_08955 (A0A443YYZ5)
  L-aspartate + ATP = 4-phospho-L-aspartate + ADP [RHEA:23776]
  L-homoserine + NADP(+) = L-aspartate 4-semialdehyde + NADPH + H(+) [RHEA:15761]
  L-homoserine + NAD(+) = L-aspartate 4-semialdehyde + NADH + H(+) [RHEA:15757]
Step 2 of 4: aspartate-semialdehyde dehydrogenase (EC 1.2.1.11). Genes: asd (EGC76_00940, A0A443Z7I2)
  L-aspartate 4-semialdehyde + phosphate + NADP(+) = 4-phospho-L-aspartate + NADPH + H(+) [RHEA:24284]
Step 3 of 4: 4-hydroxy-tetrahydrodipicolinate synthase (EC 4.3.3.7). Genes: dapA (EGC76_04580, A0A443Z4J0)
  L-aspartate 4-semialdehyde + pyruvate = (2S,4S)-4-hydroxy-2,3,4,5-tetrahydrodipicolinate + H2O + H(+) [RHEA:34171]
Step 4 of 4: 4-hydroxy-tetrahydrodipicolinate reductase (EC 1.17.1.8). Genes: dapB (EGC76_00685, A0A443Z774)
  (S)-2,3,4,5-tetrahydrodipicolinate + NAD(+) + H2O = (2S,4S)-4-hydroxy-2,3,4,5-tetrahydrodipicolinate + NADH + H(+) [RHEA:35323]
  (S)-2,3,4,5-tetrahydrodipicolinate + NADP(+) + H2O = (2S,4S)-4-hydroxy-2,3,4,5-tetrahydrodipicolinate + NADPH + H(+) [RHEA:35331]

Sub-pathway: LL-2,6-diaminopimelate from (S)-tetrahydrodipicolinate (succinylase route)
Step 1 of 3: 2,3,4,5-tetrahydropyridine-2,6-dicarboxylate N-succinyltransferase (EC 2.3.1.117). Genes: dapD (EGC76_03735, A0A443Z688)
  (S)-2,3,4,5-tetrahydrodipicolinate + succinyl-CoA + H2O = (S)-2-succinylamino-6-oxoheptanedioate + CoA [RHEA:17325]
Step 3 of 3: succinyl-diaminopimelate desuccinylase (EC 3.5.1.18). Genes: dapE (EGC76_04555, A0A451GEM5)
  N-succinyl-(2S,6S)-2,6-diaminopimelate + H2O = (2S,6S)-2,6-diaminopimelate + succinate [RHEA:22608]

Sub-pathway: DL-2,6-diaminopimelate from LL-2,6-diaminopimelate
Step 1 of 1: diaminopimelate epimerase (EC 5.1.1.7). Genes: dapF (EGC76_09260, A0A443YZ32)
  (2S,6S)-2,6-diaminopimelate = meso-2,6-diaminopimelate [RHEA:15393]

Sub-pathway: L-lysine from DL-2,6-diaminopimelate
Step 1 of 1: diaminopimelate decarboxylase (EC 4.1.1.20). Genes: lysA (EGC76_09265, A0A443YYY6)
  meso-2,6-diaminopimelate + H(+) = L-lysine + CO2 [RHEA:15101]
